L-phenylalanine degradation in Cyclonatronum proteinivorum

Class: Amino-acid degradation. Proteins placed by automatic annotation (unreviewed entries).

Other members. Genes: CYPRO_2745 (A0A345UND2)
